# BomT2
Organism: Drosophila melanogaster
Protein name: Bomanin Tailed 2

Receptors in cell-cell communication lists:
1. CG33310: listed by FlyPhoneDB2; other; low rank; prediction
2. Nepl21: listed by FlyPhoneDB2; other; low rank; prediction
3. Nepl4: listed by FlyPhoneDB2; other; low rank; prediction
4. PGRP-LC (Peptidoglycan-recognition protein LC): listed by FlyPhoneDB2; other; low rank; prediction